Organism: Paraglaciecola psychrophila 170, genome GCF_000347635.1 (Gammaproteobacteria); 1 of 18 orthologous groups of one pathway present.

- TraF, Type IV secretion/DNA transfer system protease TraF (COG4959): C427_RS04980 (WP_007639427.1, 216 aa), C427_RS16105 (WP_007637689.1, 301 aa)
Not found in this genome: VirB1 (COG6031), VirB2 (COG3838), VirB3 (COG3702), VirB4 (COG3451), VirB5 (COG6032), VirB6 (COG3704), VirB7 (COG6033), VirB8 (COG3736), VirB9 (COG3504), VirB10 (COG2948), VirB11 (COG0630), VirD2 (COG3843), VirD4 (COG3505), VirJ (COG3946), TrbD (COG5268), TrbF (COG3701), TrbL (COG3846)

Pathway or system: Type IV secretion system.
